L-lysine biosynthesis via AAA pathway in Colletotrichum sojae

Class: Amino-acid biosynthesis. Proteins placed by automatic annotation (unreviewed entries).

Sub-pathway: L-alpha-aminoadipate from 2-oxoglutarate
Step 1 of 5: homocitrate synthase (EC 2.3.3.14). Genes: CSOJ01_12948 (A0A8H6IUE8)
  acetyl-CoA + 2-oxoglutarate + H2O = (2R)-homocitrate + CoA + H(+) [RHEA:12929]
Step 3 of 5: homoaconitate hydratase (EC 4.2.1.36). Genes: CSOJ01_07255 (A0A8H6MUL1)
  (2R,3S)-homoisocitrate = cis-homoaconitate + H2O [RHEA:15485]

Sub-pathway: L-lysine from L-alpha-aminoadipate (fungal route)
Step 1 of 3: L-aminoadipate-semialdehyde dehydrogenase (EC 1.2.1.31); L-2-aminoadipate reductase (EC 1.2.1.95). Genes: CSOJ01_03924 (A0A8H6JL49)
  (S)-2-amino-6-oxohexanoate + NAD(+) + H2O = L-2-aminoadipate + NADH + 2 H(+) [RHEA:12308]
  (S)-2-amino-6-oxohexanoate + NADP(+) + H2O = L-2-aminoadipate + NADPH + 2 H(+) [RHEA:12304]
  (S)-2-amino-6-oxohexanoate + AMP + diphosphate + NADP(+) = L-2-aminoadipate + NADPH + ATP + H(+) [RHEA:46936]
Step 3 of 3: saccharopine dehydrogenase (NAD(+), L-lysine-forming) (EC 1.5.1.7). Genes: CSOJ01_00650 (A0A8H6JXW3)
  L-saccharopine + NAD(+) + H2O = L-lysine + 2-oxoglutarate + NADH + H(+) [RHEA:12440]
